# Carotenoid biosynthesis - Ilumatobacter coccineus
KEGG pathway aym00906
Organism: Ilumatobacter coccineus (Prokaryotes > Bacteria > Actinomycetota > Ilumatobacter)
Genes are placed on KEGG's reference pathway by orthology. The organism may not use every step.
Only part of this genome's gene assignments is listed here.
Class: Metabolism > Metabolism of terpenoids and polyketides

## Lycopene biosynthesis, geranylgeranyl-PP => lycopene (module M00097, complete in this genome)
1) Geranylgeranyl diphosphate => Prephytoene diphosphate. 2 Geranylgeranyl diphosphate <=> Diphosphate + Prephytoene diphosphate (R02065, EC 2.5.1.32). Catalysed by 15-cis-phytoene synthase: crtB (YM304_37420).
2) Prephytoene diphosphate => 15-cis-Phytoene. Prephytoene diphosphate <=> Diphosphate + 15-cis-Phytoene (R04218, EC 2.5.1.32). Catalysed by 15-cis-phytoene synthase: crtB.
3) 15-cis-Phytoene => 15,9'-dicis-Phytofluene. Reaction R09653.
4) 15,9'-dicis-Phytofluene => 9,15,9'-tricis-zeta-Carotene. Reaction R09654.
5) 9,15,9'-tricis-zeta-Carotene => 9,9'-dicis-zeta-Carotene. Reaction R09655.
6) 9,9'-dicis-zeta-Carotene => 7,9,9'-tricis-Neurosporene. Reaction R09656.
7) 7,9,9'-tricis-Neurosporene => 7,9,7',9'-tetracis-Lycopene. Reaction R09658.
8) 7,9,7',9'-tetracis-Lycopene => Lycopene. Reaction R07512.
9) From the product of step 2: 15-cis-Phytoene => all-trans-Phytofluene. 15-cis-Phytoene + Acceptor <=> all-trans-Phytofluene + Reduced acceptor (R09692, EC 1.3.99.28, 1.3.99.29, 1.3.99.31). Catalysed by phytoene desaturase: crtI (YM304_37410).
10) all-trans-Phytofluene => all-trans-zeta-Carotene. all-trans-Phytofluene + Acceptor <=> all-trans-zeta-Carotene + Reduced acceptor (R04787, EC 1.3.99.28, 1.3.99.29, 1.3.99.31). Catalysed by phytoene desaturase: crtI.
11) all-trans-zeta-Carotene => all-trans-Neurosporene. all-trans-zeta-Carotene + Reduced acceptor + Oxygen <=> all-trans-Neurosporene + 2 H2O + Acceptor (R04798, EC 1.3.99.26, 1.3.99.28, 1.3.99.31). Catalysed by phytoene desaturase: crtI.
12) all-trans-Neurosporene => Lycopene. all-trans-Neurosporene + Reduced acceptor + Oxygen <=> Lycopene + Acceptor + 2 H2O (R04800, EC 1.3.99.26, 1.3.99.31). Catalysed by phytoene desaturase: crtI.

## Zeaxanthin biosynthesis, lycopene => beta-carotene => zeaxanthin (module M01045, complete in this genome)
1) Lycopene <=> gamma-Carotene (R05341, EC 5.5.1.19). Catalysed by lycopene beta-cyclase: crtL (YM304_23780).
2) gamma-Carotene <=> beta-Carotene (R03824, EC 5.5.1.19). Catalysed by lycopene beta-cyclase: crtL.
3) beta-Carotene => beta-Cryptoxanthin. beta-Carotene + 2 Reduced ferredoxin + H+ + Oxygen <=> beta-Cryptoxanthin + 2 Oxidized ferredoxin + H2O (R07558, EC 1.14.15.24). Catalysed by beta-carotene 3-hydroxylase: crtZ (YM304_38780).
4) beta-Cryptoxanthin => Zeaxanthin. beta-Cryptoxanthin + 2 Reduced ferredoxin + H+ + Oxygen <=> Zeaxanthin + 2 Oxidized ferredoxin + H2O (R07559, EC 1.14.15.24). Catalysed by beta-carotene 3-hydroxylase: crtZ.

## Lutein biosynthesis, plants, lycopene => lutein (module M01040, partly present)
1) Lycopene => delta-Carotene. Reaction R06963.
2) delta-Carotene <=> alpha-Carotene (R06962, EC 5.5.1.19). Catalysed by lycopene beta-cyclase: crtL.
3) alpha-Carotene => Zeinoxanthin. alpha-Carotene + 2 Reduced ferredoxin + H+ + Oxygen <=> Zeinoxanthin + 2 Oxidized ferredoxin + H2O (R07530, EC 1.14.15.24). Catalysed by beta-carotene 3-hydroxylase: crtZ.
4) Zeinoxanthin => Lutein. Reaction R07531.

## Further reactions
4,4'-Diaponeurosporenic acid <=> Glucosyl-4,4'-diaponeurosporenoate (R07655, EC 2.4.1.-). Catalysed by 4,4'-diaponeurosporenoate glycosyltransferase: YM304_38540.
Canthaxanthin => Phoenicoxanthin. Canthaxanthin + 2 Reduced ferredoxin + H+ + Oxygen <=> Phoenicoxanthin + 2 Oxidized ferredoxin + H2O (R07568, EC 1.14.15.24). Catalysed by beta-carotene 3-hydroxylase: crtZ.
Phoenicoxanthin => Astaxanthin. Phoenicoxanthin + 2 Reduced ferredoxin + H+ + Oxygen <=> Astaxanthin + 2 Oxidized ferredoxin + H2O (R07572, EC 1.14.15.24). Catalysed by beta-carotene 3-hydroxylase: crtZ.
Prephytoene diphosphate => 15-cis-Phytoene. Prephytoene diphosphate <=> all-trans-Phytoene + Diphosphate (R07270, EC 2.5.1.32). Catalysed by 15-cis-phytoene synthase: crtB.
all-trans-Neurosporene <=> beta-Zeacarotene (R04801, EC 5.5.1.19). Catalysed by lycopene beta-cyclase: crtL.
beta-Zeacarotene <=> 7,8-Dihydro-beta-carotene (R07856, EC 5.5.1.19). Catalysed by lycopene beta-cyclase: crtL.
alpha-Cryptoxanthin => Lutein. alpha-Cryptoxanthin + 2 Reduced ferredoxin + H+ + Oxygen <=> Lutein + 2 Oxidized ferredoxin + H2O (R07851, EC 1.14.15.24). Catalysed by beta-carotene 3-hydroxylase: crtZ.
Echinenone => 3'-Hydroxyechinenone. Echinenone + 2 Reduced ferredoxin + H+ + Oxygen <=> 3'-Hydroxyechinenone + 2 Oxidized ferredoxin + H2O (R07561, EC 1.14.15.24). Catalysed by beta-carotene 3-hydroxylase: crtZ.
3'-Hydroxyechinenone => Adonixanthin. 3'-Hydroxyechinenone + 2 Reduced ferredoxin + H+ + Oxygen <=> Adonixanthin + 2 Oxidized ferredoxin + H2O (R07569, EC 1.14.15.24). Catalysed by beta-carotene 3-hydroxylase: crtZ.
Echinenone => 3-Hydroxyechinenone. Echinenone + 2 Reduced ferredoxin + H+ + Oxygen <=> 3-Hydroxyechinenone + 2 Oxidized ferredoxin + H2O (R07562, EC 1.14.15.24). Catalysed by beta-carotene 3-hydroxylase: crtZ.
3-Hydroxyechinenone => Adonixanthin. 3-Hydroxyechinenone + 2 Reduced ferredoxin + H+ + Oxygen <=> Adonixanthin + 2 Oxidized ferredoxin + H2O (R07570, EC 1.14.15.24). Catalysed by beta-carotene 3-hydroxylase: crtZ.

## Modules complete in this genome
Lycopene biosynthesis, geranylgeranyl-PP => lycopene (M00097)
Zeaxanthin biosynthesis, lycopene => beta-carotene => zeaxanthin (M01045)
